# Sulfur relay system - Streptomyces luteireticuli
KEGG pathway slua04122
Organism: Streptomyces luteireticuli (Prokaryotes > Bacteria > Actinomycetota > Streptomyces)
The steps and any description are KEGG's general ones. This genome's genes are matched to them by orthology.
Class: Genetic Information Processing > Folding, sorting and degradation

## Interactions and regulation (reference wiring, genes placed by orthology)
* Key: -> activation, -| inhibition, => induced expression, =| repressed expression, --- binding, -+- dissociation, ..> indirect effect, -/- lost interaction, ... state change.
* AB8735_11335 [iscS] group (AB8735_11335 [iscS], AB8735_26275 [iscS], AB8735_37535 [iscS], AB8735_38010 [iscS]) -> AB8735_21520 [TST]/AB8735_27885 [TST]
* AB8735_15450 [moaD]/AB8735_21535 [moaD]/AB8735_21970 [moaD] --- moeZ
* AB8735_15450 [moaD]/AB8735_21535 [moaD]/AB8735_21970 [moaD] -> AB8735_24590 [MOCS2B]
* AB8735_11335 [iscS] group -> moeZ
* AB8735_11335 [iscS] group -> thiI

## Genes
* AB8735_11335: cysteine desulfurase/sulfurtransferase TusA family protein [K04487; EC 2.8.1.7]
* AB8735_26275: cysteine desulfurase family protein [K04487; EC 2.8.1.7]
* AB8735_37535: cysteine desulfurase family protein [K04487; EC 2.8.1.7]
* AB8735_38010: cysteine desulfurase family protein [K04487; EC 2.8.1.7]
* AB8735_21520: sulfurtransferase [K01011; EC 2.8.1.1, 2.8.1.2]
* AB8735_27885: sulfurtransferase [K01011; EC 2.8.1.1, 2.8.1.2]
* mnmA (AB8735_26280): (GenBank) tRNA 2-thiouridine(34) synthase MnmA [K00566; EC 2.8.1.13]
* AB8735_24590: molybdenum cofactor biosynthesis protein MoaE [K03635; EC 2.8.1.12]
* moaA (AB8735_09945): (GenBank) GTP 3',8-cyclase MoaA [K03639; EC 4.1.99.22]
* blsE (AB8735_33085): (GenBank) cytosylglucuronate decarboxylase [K03639; EC 4.1.99.22]
* AB8735_15450: MoaD/ThiS family protein [K03636]
* AB8735_21535: MoaD/ThiS family protein [K03636]
* AB8735_21970: MoaD/ThiS family protein [K03636]
* moeZ (AB8735_24455): (GenBank) adenylyltransferase/sulfurtransferase MoeZ [K21147; EC 2.7.7.80, 2.7.7.-, 2.8.1.11, 2.8.1.-]
* moaC (AB8735_16730): (GenBank) cyclic pyranopterin monophosphate synthase MoaC [K03637; EC 4.6.1.17]
* thiI (AB8735_04785): (GenBank) tRNA uracil 4-sulfurtransferase ThiI [K03151; EC 2.8.1.4]
* thiS (AB8735_11125): (GenBank) sulfur carrier protein ThiS [K03154]
* AB8735_15445: PLP-dependent cysteine synthase family protein [K21148; EC 2.5.1.113]
* AB8735_15455: M67 family metallopeptidase [K21140; EC 3.13.1.6]
